Gut microbiome atlas model msp_1077: Phenylalanine, tyrosine and tryptophan biosynthesis
Organism: unclassified Lachnospiraceae (metagenomic species pangenome msp_1077)
17 reactions.
The model file names no subsystems; reactions are grouped by the subsystem or pathway that their identifiers have in BiGG, VMH, KEGG or MetaCyc, so a group may be only a fragment of its pathway.

reaction | equation | compartment | EC | gene rule | PMID
rxn00474: L-Serine hydro-lyase (adding indoleglycerol-phosphate) | L-Serine + indol → H2O + L-Tryptophan | cytosol | 4.2.1.20 | - | -
rxn00490: L-Arogenate hydro-lyase (decarboxylating) | H+ + Pretyrosine → H2O + CO2 + L-Phenylalanine | cytosol | 4.2.1.51, 4.2.1.91 | - | -
rxn01332: Phosphoenolpyruvate:D-erythrose-4-phosphate | H2O + Phosphoenolpyruvate + D-Erythrose4-phosphate → Phosphate + H+ + DAHP | cytosol | 2.5.1.54, 4.1.2.15 | - | -
rxn02212: 2-Dehydro-3-deoxy-D-arabino-heptonate 7-phosphate phosphate-lyase | DAHP → Phosphate + H+ + 5-Dehydroquinate | cytosol | 4.2.3.4, 4.6.1.3 | - | -
rxn02213: 3-Dehydroquinate hydro-lyase | 5-Dehydroquinate → H2O + 3-Dehydroshikimate | cytosol | 4.2.1.10 | - | -
rxn01740: Shikimate:NADP+ 5-oxidoreductase | NADP + Shikimate ⇌ NADPH + H+ + 3-Dehydroshikimate | cytosol | 1.1.1.25, 1.1.1.282 | - | -
rxn01682: (1S,2R)-1-C-(indol-3-yl)glycerol 3-phosphate | Glyceraldehyde3-phosphate + indol → Indoleglycerol phosphate | cytosol | 4.1.2.8, 4.2.1.20 | - | -
rxn01739: ATP:shikimate 3-phosphotransferase | ATP + Shikimate → ADP + 3-phosphoshikimate | cytosol | 2.7.1.71 | - | -
rxn02476: Phosphoenolpyruvate:3-phosphoshikimate | Phosphoenolpyruvate + 3-phosphoshikimate ⇌ Phosphate + H+ + 5-O--1-Carboxyvinyl-3-phosphoshikimate | cytosol | 2.5.1.19 | - | -
rxn01255: 5-O-(1-Carboxyvinyl)-3-phosphoshikimate phosphate-lyase | 5-O--1-Carboxyvinyl-3-phosphoshikimate → Phosphate + H+ + Chorismate | cytosol | 4.2.3.5 | - | -
rxn00726: Chorismate pyruvate-lyase (amino-accepting) | NH3 + Chorismate → H2O + Pyruvate + H+ + Anthranilate | cytosol | 4.1.3.27 | - | -
rxn00791: N-(5-Phospho-D-ribosyl)anthranilate:pyrophosphate | Anthranilate + PRPP → PPi + N-5-phosphoribosyl-anthranilate | cytosol | 2.4.2.18 | - | -
rxn00727: Chorismate pyruvate-lyase (amino-accepting) | L-Glutamine + Chorismate → Pyruvate + L-Glutamate + H+ + Anthranilate | cytosol | 4.1.3.27 | - | -
rxn01256: Chorismate pyruvatemutase | Chorismate → Prephenate | cytosol | 5.4.99.5 | - | -
rxn01000: Prephenate hydro-lyase (decarboxylating) | H+ + Prephenate → H2O + CO2 + Phenylpyruvate | cytosol | 4.2.1.51, 4.2.1.91 | - | -
rxn01268: Prephenate:NAD+ oxidoreductase(decarboxylating) | NAD + Prephenate → NADH + CO2 + p-hydroxyphenylpyruvate | cytosol | 1.3.1.12, 1.3.1.43, 1.3.1.52 | - | -
rxn02507: 1-(2-Carboxyphenylamino)-1-deoxy-D-ribulose-5-phosphate | H+ + 1-(2-carboxyphenylamino)-1-deoxyribulose 5-phosphate → H2O + CO2 + Indoleglycerol phosphate | cytosol | 4.1.1.48 | - | -